Organism: Zostera marina
Source: MapMan bin assignment (PLAZA 5.0)

Ubiquitin-fold (1):
Zosma06g13260

Regulatory factor (1):
Zosma03g27880

Regulatory factor (1):
Zosma04g00830

E2 (1):
Zosma04g01830

MapMan bin: Protein homeostasis > autophagy > phagophore expansion > ATG12-ATG5-ATG16 conjugation system
Identifier: 19.3.3.3
Parent bin: Protein homeostasis > autophagy > phagophore expansion
Child terms with annotated genes: Protein homeostasis > autophagy > phagophore expansion > ATG12-ATG5-ATG16 conjugation system > ubiquitin-fold protein (ATG12) (1); Protein homeostasis > autophagy > phagophore expansion > ATG12-ATG5-ATG16 conjugation system > regulatory factor (ATG5) (1); Protein homeostasis > autophagy > phagophore expansion > ATG12-ATG5-ATG16 conjugation system > regulatory factor (ATG16) (1); Protein homeostasis > autophagy > phagophore expansion > ATG12-ATG5-ATG16 conjugation system > ATG12-conjugation E2 protein (ATG10) (1)
